Organism: Leishmania enriettii. Proteins placed by automatic annotation (unreviewed entries).

Sub-pathway: L-homoserine from L-aspartate
Step 3 of 3: homoserine dehydrogenase (EC 1.1.1.3). Genes: CUR178_06559 (A0A836HVU5)
  L-homoserine + NADP(+) = L-aspartate 4-semialdehyde + NADPH + H(+) [RHEA:15761]

Sub-pathway: L-methionine from L-homocysteine (MetH route)
Step 1 of 1: methionine synthase (EC 2.1.1.13). Genes: CUR178_06539 (A0A836KTL0)
  (6S)-5-methyl-5,6,7,8-tetrahydrofolate + L-homocysteine = (6S)-5,6,7,8-tetrahydrofolate + L-methionine [RHEA:11172]

Not placed at a step:
Other members. Genes: CUR178_04347 (A0A836G4B9), CUR178_02539 (A0A836KIG1)

Pathway: L-methionine biosynthesis via de novo pathway (amino-acid biosynthesis) in Leishmania enriettii.
